Transport, Outer Membrane in Thiomicrospira cyclica ALM1
Subsystem of EMBL GEMs Thiomicrospira cyclica ALM1, a genome-scale metabolic model of Thiomicrospira cyclica ALM1. It holds 11 reactions and 8 genes.
The model file names no subsystems; reactions are grouped by the subsystem or pathway that their identifiers have in BiGG, VMH, KEGG or MetaCyc, so a group may be only a fragment of its pathway.

- Butanol [extracellular space] <=> Butanol [periplasm]. Butanol transport via diffusion (extracellular to periplasm), encoded by WP_013834633.1 or WP_013835560.1.
- Guanine [extracellular space] <=> Guanine [periplasm]. Guanine transport via diffusion (extracellular to periplasm), encoded by WP_013834633.1 or WP_013835560.1.
- 4-Hydroxyphenylacetate [extracellular space] <=> 4-Hydroxyphenylacetate [periplasm]. 4-hydroxyphenylacetate transport via diffusion (extracellular to periplasm), encoded by WP_013835593.1.
- KDO(2)-lipid IV(A) [periplasm] => KDO(2)-lipid IV(A) [extracellular space]. KDO(2)-lipid IV A transport via vector (periplasm to extracellular), no gene assigned.
- Oxalate [extracellular space] <=> Oxalate [periplasm]. Oxalate:Formate antiporter (extracellular to periplasm), encoded by WP_013834633.1 or WP_013835560.1.
- Protoheme [periplasm] => Protoheme [extracellular space]. Protoheme transport irreversible out via diffusion (periplasm to extracellular), no gene assigned.
- Toluene [extracellular space] <=> Toluene [periplasm]. Toluene  outer membrane porin transport, encoded by WP_013834633.1 or WP_013835560.1 or WP_013835944.1.
- Novobiocin [extracellular space] <=> Novobiocin [periplasm]. Novobiocin transport via diffusion (extracellular to periplasm), spontaneous (no gene).
- H+ [periplasm] + Novobiocin [periplasm] => H+ [cytosol] + Novobiocin [extracellular space]. Novobiocin transport via TolC system, encoded by (WP_013835302.1 and WP_013835939.1 and WP_013835975.1) or (WP_013835302.1 and WP_013835975.1 and WP_013835976.1).
- Rifampin [extracellular space] <=> Rifampin [periplasm]. Rifampin transport via diffusion (extracellular to periplasm), spontaneous (no gene).
- H+ [periplasm] + Rifampin [periplasm] => H+ [cytosol] + Rifampin [extracellular space]. Rifampin transport via TolC system, encoded by (WP_013835302.1 and WP_013835939.1 and WP_013835975.1) or (WP_013835302.1 and WP_013835975.1 and WP_013835976.1).